# Jcr4S02405.40 targets

Organism: Jatropha curcas
Source: PlantRegMap
Method: promoter scan with the factor's binding motif, no further support

Genes with the motif in their promoter (457):
Jcr4S09931.10, Jcr4S06486.30, Jcr4S11182.20, Jcr4S20766.20, Jcr4S00153.60, Jcr4S02613.20, Jcr4S13977.10, Jcr4S17565.20, Jcr4S00126.200, Jcr4S00115.80, Jcr4S06256.20, Jcr4S26371.10, Jcr4S00353.10, Jcr4S01363.40, Jcr4S01258.30, Jcr4S25990.20, Jcr4S04457.40, Jcr4S10565.20, Jcr4S26717.20, Jcr4S09558.20, Jcr4S04269.20, Jcr4S00033.140, Jcr4S20467.10, Jcr4S03995.30, Jcr4S23862.10,
Jcr4S05976.30, Jcr4S07334.10, Jcr4S03307.50, Jcr4S09392.20, Jcr4S01791.20, Jcr4S03613.30, Jcr4S17691.20, Jcr4S00386.60, Jcr4S18993.10, Jcr4S03591.10, Jcr4U29048.10, Jcr4S00579.30, Jcr4S03363.70, Jcr4S07264.30, Jcr4S00496.30, Jcr4S05505.20, Jcr4S06000.50, Jcr4S08963.40, Jcr4S20754.10, Jcr4S01770.70, Jcr4S01161.20, Jcr4S07123.20, Jcr4S25082.10, Jcr4S11120.20, Jcr4S14447.10,
Jcr4S19667.10, Jcr4S01894.60, Jcr4S27086.10, Jcr4S00259.30, Jcr4S26913.30, Jcr4S22481.10, Jcr4S01236.20, Jcr4S24819.10, Jcr4S02371.30, Jcr4S07505.10, Jcr4S04481.40, Jcr4S05570.10, Jcr4S00297.100, Jcr4S24242.20, Jcr4S00921.30, Jcr4S01566.20, Jcr4U30740.10, Jcr4S12196.10, Jcr4S04163.30, Jcr4S12405.20, Jcr4S18038.10, Jcr4S22167.10, Jcr4S20085.20, Jcr4S01453.40, Jcr4S20307.20,
Jcr4S06634.10, Jcr4S00172.30, Jcr4S06349.10, Jcr4S09756.80, Jcr4S03872.30, Jcr4S00758.40, Jcr4S27062.10, Jcr4S03145.20, Jcr4S02827.20, Jcr4S20385.20, Jcr4S03199.40, Jcr4S16987.30, Jcr4S04217.10, Jcr4S04696.30, Jcr4S06766.10, Jcr4S00937.130, Jcr4U29847.10, Jcr4S02332.10, Jcr4S00177.200, Jcr4S03493.70, Jcr4S16988.10, Jcr4S01170.40, Jcr4S11992.20, Jcr4S02336.10, Jcr4S26162.10,
Jcr4S02781.30, Jcr4S01154.20, Jcr4S13760.70, Jcr4S10704.10, Jcr4S02433.60, Jcr4S00005.70, Jcr4S06166.40, Jcr4S03562.20, Jcr4S08032.40, Jcr4S20904.10, Jcr4S14191.10, Jcr4S00224.70, Jcr4S05078.20, Jcr4S00406.10, Jcr4S14468.10, Jcr4S09669.30, Jcr4S20385.30, Jcr4S01429.40, Jcr4S01946.40, Jcr4S11303.20, Jcr4S16565.10, Jcr4S07838.10, Jcr4S00037.90, Jcr4S10260.10, Jcr4S17579.10,
Jcr4S02568.50, Jcr4S16706.40, Jcr4S14101.10, Jcr4S01776.10, Jcr4S11495.10, Jcr4S03874.50, Jcr4S09669.20, Jcr4S20576.10, Jcr4S08226.20, Jcr4S27726.10, Jcr4S00680.90, Jcr4S01429.50, Jcr4S00343.30, Jcr4S00841.60, Jcr4S20926.20, Jcr4S04243.40, Jcr4S04488.30, Jcr4S10924.20, Jcr4S05908.10, Jcr4S15874.10, Jcr4S20050.20, Jcr4S00524.140, Jcr4S00242.80, Jcr4S10070.40, Jcr4S00328.80,
Jcr4S01470.50, Jcr4S01168.60, Jcr4S10779.20, Jcr4S04945.50, Jcr4S13299.10, Jcr4S03910.20, Jcr4S01827.10, Jcr4S13949.30, Jcr4S15726.10, Jcr4S06751.20, Jcr4U31267.20, Jcr4S12623.10, Jcr4S00355.40, Jcr4S13694.20, Jcr4S04638.10, Jcr4S01114.60, Jcr4S00260.70, Jcr4S04854.20, Jcr4S07630.30, Jcr4S03171.70, Jcr4S15841.10, Jcr4S04732.50, Jcr4S04028.20, Jcr4S01312.20, Jcr4S12997.10,
Jcr4S11108.10, Jcr4S07728.10, Jcr4S14136.10, Jcr4S16120.30, Jcr4S08552.30, Jcr4S03970.10, Jcr4S10456.10, Jcr4U30594.10, Jcr4S00192.10, Jcr4S07108.10, Jcr4S00461.60, Jcr4S00616.30, Jcr4S03328.20, Jcr4S04590.10, Jcr4S02669.50, Jcr4S01830.20, Jcr4S00011.190, Jcr4S17530.10, Jcr4S05219.20, Jcr4S10738.10, Jcr4S00006.30, Jcr4S01554.30, Jcr4S08275.50, Jcr4S17418.10, Jcr4S00233.20,
Jcr4S03941.10, Jcr4S05828.20, Jcr4S01832.30, Jcr4S11514.40, Jcr4S01645.20, Jcr4S14116.10, Jcr4S02196.40, Jcr4S02362.100, Jcr4S24311.10, Jcr4S08261.30, Jcr4S09198.20, Jcr4S23043.10, Jcr4S03208.40, Jcr4S16107.20, Jcr4S00197.110, Jcr4S20647.10, Jcr4S10112.30, Jcr4S00600.20, Jcr4S11218.10, Jcr4S01815.20, Jcr4S11166.10, Jcr4S04359.20, Jcr4S01546.60, Jcr4S05947.20, Jcr4S01177.50,
Jcr4S00007.370, Jcr4S04603.20, Jcr4S00074.130, Jcr4S00118.140, Jcr4S23455.10, Jcr4S10189.10, Jcr4S03114.20, Jcr4S08280.10, Jcr4S07109.20, Jcr4S00171.130, Jcr4S04007.20, Jcr4S01353.90, Jcr4S02912.10, Jcr4S03514.20, Jcr4S27000.10, Jcr4U33559.10, Jcr4S16828.10, Jcr4U31267.10, Jcr4S08470.20, Jcr4S26186.10, Jcr4S03178.20, Jcr4S09267.20, Jcr4S01880.130, Jcr4S03988.10, Jcr4U39201.10,
Jcr4S25659.10, Jcr4S01250.60, Jcr4S25161.10, Jcr4S05206.20, Jcr4S00005.100, Jcr4S02023.10, Jcr4S02139.40, Jcr4S19303.10, Jcr4S00673.30, Jcr4S01752.60, Jcr4S23607.10, Jcr4S25022.10, Jcr4S05479.10, Jcr4S16824.20, Jcr4S00081.60, Jcr4S16733.10, Jcr4S02111.10, Jcr4S06486.10, Jcr4S05121.10, Jcr4S02940.70, Jcr4S09462.20, Jcr4S00419.10, Jcr4S01977.10, Jcr4S00586.80, Jcr4S00558.60,
Jcr4S03943.30, Jcr4S00295.160, Jcr4S10951.10, Jcr4S00367.70, Jcr4S07998.50, Jcr4S00094.20, Jcr4S11005.20, Jcr4S05283.20, Jcr4S01987.20, Jcr4S01850.80, Jcr4S04139.50, Jcr4S25903.10, Jcr4S00461.50, Jcr4S03398.30, Jcr4S02902.40, Jcr4S10499.10, Jcr4S27770.10, Jcr4S19924.10, Jcr4S04566.10, Jcr4S07856.10, Jcr4S14371.10, Jcr4S12568.20, Jcr4S16499.10, Jcr4S20652.10, Jcr4S04267.10,
Jcr4S01258.20, Jcr4S18203.10, Jcr4S05022.50, Jcr4S04289.20, Jcr4S05226.30, Jcr4S08624.10, Jcr4S00472.110, Jcr4S11896.10, Jcr4U29503.10, Jcr4S00435.100, Jcr4S08315.20, Jcr4S03489.10, Jcr4S11474.10, Jcr4S02559.10, Jcr4S01477.30, Jcr4S00105.90, Jcr4S23792.10, Jcr4S00046.90, Jcr4S14080.10, Jcr4S03985.30, Jcr4S20353.10, Jcr4S16086.20, Jcr4S09400.20, Jcr4S16093.10, Jcr4S00224.60,
Jcr4S04065.20, Jcr4S04909.10, Jcr4S06642.10, Jcr4S23736.10, Jcr4S08805.20, Jcr4S14856.20, Jcr4S03456.50, Jcr4S01141.20, Jcr4U37140.10, Jcr4S05772.20, Jcr4S06604.30, Jcr4S01645.10, Jcr4S01777.60, Jcr4S02534.20, Jcr4S02348.40, Jcr4S12178.10, Jcr4S20672.10, Jcr4S00423.20, Jcr4S08081.10, Jcr4S01365.60, Jcr4S04478.10, Jcr4S00859.30, Jcr4S06010.50, Jcr4U35115.10, Jcr4U31032.10,
Jcr4S00083.10, Jcr4S11325.40, Jcr4S27279.10, Jcr4S20745.10, Jcr4S00752.120, Jcr4S05593.30, Jcr4S20395.10, Jcr4S01168.40, Jcr4S00003.400, Jcr4S09242.20, Jcr4S10481.10, Jcr4S16807.20, Jcr4S21014.10, Jcr4S25788.10, Jcr4S11231.10, Jcr4S07019.10, Jcr4U33315.10, Jcr4S07126.40, Jcr4S12216.10, Jcr4S02244.30, Jcr4U30658.10, Jcr4S10565.10, Jcr4S01822.20, Jcr4S23555.10, Jcr4S11931.20,
Jcr4S00353.20, Jcr4S00921.20, Jcr4S02541.60, Jcr4S00040.90, Jcr4S00071.230, Jcr4S23174.10, Jcr4S08395.10, Jcr4S12237.10, Jcr4S01854.20, Jcr4U34203.10, Jcr4S00677.20, Jcr4S04275.10, Jcr4S20559.10, Jcr4S01450.40, Jcr4S00374.80, Jcr4S01805.30, Jcr4S06206.10, Jcr4S01076.60, Jcr4S07132.10, Jcr4S01859.10, Jcr4S07264.40, Jcr4S11108.20, Jcr4S12556.10, Jcr4S02929.10, Jcr4S02821.20,
Jcr4S02060.20, Jcr4S00537.70, Jcr4S07385.20, Jcr4S10346.10, Jcr4S00733.80, Jcr4S20631.10, Jcr4S28625.10, Jcr4S16483.10, Jcr4S03061.20, Jcr4S16323.10, Jcr4S00021.320, Jcr4S03499.20, Jcr4S04730.10, Jcr4S00489.10, Jcr4S10720.20, Jcr4S04202.20, Jcr4U29996.10, Jcr4S07919.10, Jcr4S25364.10, Jcr4S03591.20, Jcr4S08198.20, Jcr4S21363.20, Jcr4S28256.10, Jcr4S12705.10, Jcr4S01079.10,
Jcr4S03079.10, Jcr4S02387.10, Jcr4S14224.10, Jcr4S26729.10, Jcr4S03499.30, Jcr4S16755.30, Jcr4S28248.10, Jcr4S22004.20, Jcr4S00105.190, Jcr4S00152.70, Jcr4U33575.10, Jcr4S04795.20, Jcr4S00348.70, Jcr4S05376.30, Jcr4S00004.450, Jcr4S19697.30, Jcr4S04620.30, Jcr4S04812.30, Jcr4S08435.20, Jcr4S03220.10, Jcr4S00206.10, Jcr4S06481.10, Jcr4S00361.150, Jcr4S02824.20, Jcr4S00386.70,
Jcr4S03536.20, Jcr4S15592.10, Jcr4U30135.10, Jcr4S00262.60, Jcr4S00036.210, Jcr4S11042.30, Jcr4S07989.30
